L-homocysteine biosynthesis in Epilithonimonas zeae

Class: Amino-acid biosynthesis. Proteins placed by automatic annotation (unreviewed entries).

Sub-pathway: L-homocysteine from S-adenosyl-L-homocysteine
Step 1 of 1: adenosylhomocysteinase (EC 3.13.2.1). Genes: ahcY (SAMN05444409_0244, A0A1N6E2R2)
  S-adenosyl-L-homocysteine + H2O = L-homocysteine + adenosine [RHEA:21708]
